Fatty acid biosynthesis in Vreelandella populi

Class: Lipid metabolism. Proteins placed by automatic annotation (unreviewed entries).

Member: enoyl-[acyl-carrier-protein] reductase (NADH) (EC 1.3.1.9); trans-2-enoyl-CoA reductase (NAD(+)) (EC 1.3.1.44). Genes: fabV (ELY37_03300, A0A433LFU0)
  a 2,3-saturated acyl-[ACP] + NAD(+) = a (2E)-enoyl-[ACP] + NADH + H(+) [RHEA:10240]
  a 2,3-saturated acyl-CoA + NAD(+) = a (2E)-enoyl-CoA + NADH + H(+) [RHEA:18177]
Member: 3-hydroxyacyl-[acyl-carrier-protein] dehydratase (EC 4.2.1.59); trans-2-decenoyl-[acyl-carrier-protein] isomerase (EC 5.3.3.14). Genes: fabA (ELY37_14155, A0A3S1E647)
  a (3R)-hydroxyacyl-[ACP] = a (2E)-enoyl-[ACP] + H2O [RHEA:13097]
  (3R)-hydroxydecanoyl-[ACP] = (2E)-decenoyl-[ACP] + H2O [RHEA:41860]
  (2E)-decenoyl-[ACP] = (3Z)-decenoyl-[ACP] [RHEA:23568]
Member: 3-oxoacyl-[acyl-carrier-protein] reductase (EC 1.1.1.100). Genes: fabG (ELY37_07160, A0A3S0X0P8)
  a (3R)-hydroxyacyl-[ACP] + NADP(+) = a 3-oxoacyl-[ACP] + NADPH + H(+) [RHEA:17397]
Member: beta-ketoacyl-[acyl-carrier-protein] synthase I (EC 2.3.1.41). Genes: ELY37_14150 (A0A433L9K3)
  a fatty acyl-[ACP] + malonyl-[ACP] + H(+) = a 3-oxoacyl-[ACP] + holo-[ACP] + CO2 [RHEA:22836]
  (3Z)-decenoyl-[ACP] + malonyl-[ACP] + H(+) = 3-oxo-(5Z)-dodecenoyl-[ACP] + holo-[ACP] + CO2 [RHEA:54940]
Member: beta-ketoacyl-[acyl-carrier-protein] synthase I (EC 2.3.1.41); beta-ketoacyl-[acyl-carrier-protein] synthase II (EC 2.3.1.179). Genes: fabF (ELY37_07150, A0A3S0YIZ5), fabF (ELY37_05075, A0A3S0YNM8)
  a fatty acyl-[ACP] + malonyl-[ACP] + H(+) = a 3-oxoacyl-[ACP] + holo-[ACP] + CO2 [RHEA:22836]
  (9Z)-hexadecenoyl-[ACP] + malonyl-[ACP] + H(+) = 3-oxo-(11Z)-octadecenoyl-[ACP] + holo-[ACP] + CO2 [RHEA:55040]
Other members. Genes: acpP (ELY37_07155, A0A3S1E6T2), ELY37_13410 (A0A433LAG3), ELY37_08255 (A0A433LBN5)
